Peptidoglycan biosynthesis - Stenotrophomonas rhizophila
KEGG pathway srh00550
Organism: Stenotrophomonas rhizophila (Prokaryotes > Bacteria > other Gammaproteobacteria > Stenotrophomonas)
Derived from the reference map by orthology, which does not show that the pathway is active here.
Class: Metabolism > Glycan biosynthesis and metabolism

[Reactions]
  UDP-N-acetyl-alpha-D-glucosamine => UDP-N-acetyl-3-(1-carboxyvinyl)-D-glucosamine. Phosphoenolpyruvate + UDP-N-acetyl-alpha-D-glucosamine <=> UDP-N-acetyl-3-(1-carboxyvinyl)-D-glucosamine + Orthophosphate (R00660, EC 2.5.1.7). Catalysed by UDP-N-acetylglucosamine 1-carboxyvinyltransferase: BAY15_1116.
  UDP-N-acetyl-3-(1-carboxyvinyl)-D-glucosamine => UDP-N-acetylmuramate. UDP-N-acetylmuramate + NAD+ <=> UDP-N-acetyl-3-(1-carboxyvinyl)-D-glucosamine + NADH + H+ (R03191, EC 1.3.1.98). Catalysed by UDP-N-acetylmuramate dehydrogenase: BAY15_1729.
  UDP-N-acetylmuramate => UDP-N-acetylmuramoyl-L-alanine. ATP + UDP-N-acetylmuramate + L-Alanine <=> ADP + Orthophosphate + UDP-N-acetylmuramoyl-L-alanine (R03193, EC 6.3.2.8). Catalysed by UDP-N-acetylmuramate--alanine ligase: BAY15_0804.
  UDP-N-acetylmuramoyl-L-alanyl-gamma-D-glutamyl-L-lysine + D-Alanyl-D-alanine => UDPMurNAc(oyl-L-Ala-D-gamma-Glu-L-Lys-D-Ala-D-Ala). ATP + UDP-N-acetylmuramoyl-L-alanyl-gamma-D-glutamyl-L-lysine + D-Alanyl-D-alanine <=> ADP + Orthophosphate + UDPMurNAc(oyl-L-Ala-D-gamma-Glu-L-Lys-D-Ala-D-Ala) (R04573, EC 6.3.2.10). Catalysed by UDP-N-acetylmuramoyl-tripeptide--D-alanyl-D-alanine ligase: BAY15_0800.
  UDPMurNAc(oyl-L-Ala-D-gamma-Glu-L-Lys-D-Ala-D-Ala) + di-trans,poly-cis-Undecaprenyl phosphate => MurAc(oyl-L-Ala-D-gamma-Glu-L-Lys-D-Ala-D-Ala)-diphospho-undecaprenol. UDPMurNAc(oyl-L-Ala-D-gamma-Glu-L-Lys-D-Ala-D-Ala) + di-trans,poly-cis-Undecaprenyl phosphate <=> UMP + MurAc(oyl-L-Ala-D-gamma-Glu-L-Lys-D-Ala-D-Ala)-diphospho-undecaprenol (R05629, EC 2.7.8.13). Catalysed by phospho-N-acetylmuramoyl-pentapeptide-transferase: BAY15_0801.
  MurAc(oyl-L-Ala-D-gamma-Glu-L-Lys-D-Ala-D-Ala)-diphospho-undecaprenol => Undecaprenyl-diphospho-N-acetylmuramoyl-(N-acetylglucosamine)-L-alanyl-gamma-D-glutamyl-L-lysyl-D-alanyl-D-alanine. MurAc(oyl-L-Ala-D-gamma-Glu-L-Lys-D-Ala-D-Ala)-diphospho-undecaprenol + UDP-N-acetyl-alpha-D-glucosamine <=> Undecaprenyl-diphospho-N-acetylmuramoyl-(N-acetylglucosamine)-L-alanyl-gamma-D-glutamyl-L-lysyl-D-alanyl-D-alanine + UDP (R05662, EC 2.4.1.227). Catalysed by UDP-N-acetylglucosamine--N-acetylmuramyl-(pentapeptide) pyrophosphoryl-undecaprenol N-acetylglucosamine transferase: BAY15_0803.
  UDP-N-acetylmuramoyl-L-alanyl-D-glutamate => UDP-N-acetylmuramoyl-L-alanyl-gamma-D-glutamyl-meso-2,6-diaminopimelate. ATP + UDP-N-acetylmuramoyl-L-alanyl-D-glutamate + meso-2,6-Diaminoheptanedioate <=> ADP + Orthophosphate + UDP-N-acetylmuramoyl-L-alanyl-gamma-D-glutamyl-meso-2,6-diaminopimelate (R02788, EC 6.3.2.13). Catalysed by UDP-N-acetylmuramoyl-L-alanyl-D-glutamate--2,6-diaminopimelate ligase: BAY15_0799.
  UDP-N-acetylmuramoyl-L-alanyl-gamma-D-glutamyl-meso-2,6-diaminopimelate + D-Alanyl-D-alanine => UDP-N-acetylmuramoyl-L-alanyl-D-glutamyl-6-carboxy-L-lysyl-D-alanyl-D-alanine. ATP + UDP-N-acetylmuramoyl-L-alanyl-gamma-D-glutamyl-meso-2,6-diaminopimelate + D-Alanyl-D-alanine <=> ADP + Orthophosphate + UDP-N-acetylmuramoyl-L-alanyl-D-glutamyl-6-carboxy-L-lysyl-D-alanyl-D-alanine (R04617, EC 6.3.2.10). Catalysed by UDP-N-acetylmuramoyl-tripeptide--D-alanyl-D-alanine ligase: BAY15_0800.
  UDP-N-acetylmuramoyl-L-alanyl-D-glutamyl-6-carboxy-L-lysyl-D-alanyl-D-alanine + di-trans,poly-cis-Undecaprenyl phosphate => Undecaprenyl-diphospho-N-acetylmuramoyl-L-alanyl-D-glutamyl-meso-2,6-diaminopimeloyl-D-alanyl-D-alanine. UDP-N-acetylmuramoyl-L-alanyl-D-glutamyl-6-carboxy-L-lysyl-D-alanyl-D-alanine + di-trans,poly-cis-Undecaprenyl phosphate <=> UMP + Undecaprenyl-diphospho-N-acetylmuramoyl-L-alanyl-D-glutamyl-meso-2,6-diaminopimeloyl-D-alanyl-D-alanine (R05630, EC 2.7.8.13). Catalysed by phospho-N-acetylmuramoyl-pentapeptide-transferase: BAY15_0801.
  Undecaprenyl-diphospho-N-acetylmuramoyl-L-alanyl-D-glutamyl-meso-2,6-diaminopimeloyl-D-alanyl-D-alanine => Undecaprenyl-diphospho-N-acetylmuramoyl-(N-acetylglucosamine)-L-alanyl-D-glutamyl-meso-2,6-diaminopimeloyl-D-alanyl-D-alanine. Undecaprenyl-diphospho-N-acetylmuramoyl-L-alanyl-D-glutamyl-meso-2,6-diaminopimeloyl-D-alanyl-D-alanine + UDP-N-acetyl-alpha-D-glucosamine <=> Undecaprenyl-diphospho-N-acetylmuramoyl-(N-acetylglucosamine)-L-alanyl-D-glutamyl-meso-2,6-diaminopimeloyl-D-alanyl-D-alanine + UDP (R05032, EC 2.4.1.227). Catalysed by UDP-N-acetylglucosamine--N-acetylmuramyl-(pentapeptide) pyrophosphoryl-undecaprenol N-acetylglucosamine transferase: BAY15_0803.
  UDP-N-acetylmuramoyl-L-alanine => UDP-N-acetyl-alpha-D-muramoyl-L-alanyl-L-glutamate. ATP + UDP-N-acetylmuramoyl-L-alanine + L-Glutamate <=> ADP + Orthophosphate + UDP-N-acetyl-alpha-D-muramoyl-L-alanyl-L-glutamate (R12272, EC 6.3.2.53). Catalysed by UDP-N-acetylmuramoyl-L-alanine---L-glutamate ligase: BAY15_1165.
  UDP-N-acetyl-alpha-D-muramoyl-L-alanyl-L-glutamate => UDP-N-acetylmuramoyl-L-alanyl-D-glutamate. ATP + UDP-N-acetyl-alpha-D-muramoyl-L-alanyl-L-glutamate + H2O <=> AMP + Diphosphate + UDP-N-acetylmuramoyl-L-alanyl-D-glutamate (R12271, EC 5.1.1.23). Catalysed by UDP-N-acetyl-alpha-D-muramoyl-L-alanyl-L-glutamate epimerase: BAY15_1164.
  UDP-N-acetyl-3-(1-carboxyvinyl)-D-glucosamine => UDP-N-acetylmuramate. UDP-N-acetylmuramate + NADP+ <=> UDP-N-acetyl-3-(1-carboxyvinyl)-D-glucosamine + NADPH + H+ (R03192, EC 1.3.1.98). Catalysed by UDP-N-acetylmuramate dehydrogenase: BAY15_1729.
  D-Alanine <=> D-Alanyl-D-alanine. ATP + 2 D-Alanine <=> ADP + Orthophosphate + D-Alanyl-D-alanine (R01150, EC 6.3.2.4). Catalysed by D-alanine-D-alanine ligase: BAY15_0304, BAY15_0805.
  trans,trans-Farnesyl diphosphate => di-trans,poly-cis-Undecaprenyl diphosphate. trans,trans-Farnesyl diphosphate + 8 Isopentenyl diphosphate <=> di-trans,poly-cis-Undecaprenyl diphosphate + 8 Diphosphate (R06447, EC 2.5.1.31). Catalysed by undecaprenyl diphosphate synthase: BAY15_1381.
  di-trans,poly-cis-Undecaprenyl diphosphate => di-trans,poly-cis-Undecaprenyl phosphate. di-trans,poly-cis-Undecaprenyl diphosphate + H2O <=> di-trans,poly-cis-Undecaprenyl phosphate + Orthophosphate (R05627, EC 3.6.1.27). Catalysed by undecaprenyl-diphosphatase: BAY15_0241; undecaprenyl-diphosphatase: BAY15_0987.

[Other genes on the map]
  BAY15_2814: peptidoglycan transglycosylase [K03814; EC 2.4.99.28]
  BAY15_3000: peptidase [K05366; EC 2.4.99.28, 3.4.16.4]
  BAY15_2847: penicillin-binding protein 1B [K05365; EC 2.4.99.28, 3.4.16.4]
  BAY15_2779: penicillin-binding protein 1C [K05367; EC 2.4.99.28]
  BAY15_0802: cell division protein FtsW [K03588; EC 2.4.99.28]
  BAY15_3202: rod shape-determining protein RodA [K05837; EC 2.4.99.28]
  BAY15_3203: penicillin-binding protein [K05515; EC 3.4.16.4]
  BAY15_0798: cell division protein [K03587; EC 3.4.16.4]
  BAY15_3199: D-alanyl-D-alanine carboxypeptidase [K07258; EC 3.4.16.4]
  BAY15_1245: peptidase [K07260; EC 3.4.17.14]
